MapMan bin: Photosynthesis > photophosphorylation > chlororespiration > NADH dehydrogenase-like (NDH) complex > lumen subcomplex L > PnsL5 component
Species: Arabidopsis thaliana
Database: MapMan bin assignment (Mercator4 X4, Ensembl Plants 39)
Identifier: 1.1.8.1.4.5
Parent bin: Photosynthesis > photophosphorylation > chlororespiration > NADH dehydrogenase-like (NDH) complex > lumen subcomplex L

Genes assigned to this bin (1):
- Pnsl5 (cyclophilin 20-2)
